A KEGG organism pathway
Organism: Cellulophaga baltica NN016038 (Prokaryotes > Bacteria > Bacteroidota > Cellulophaga)
The steps and any description are KEGG's general ones. This genome's genes are matched to them by orthology.

Reactions:
* L-Glutamate => L-Glutamyl 5-phosphate. ATP + L-Glutamate <=> ADP + L-Glutamyl 5-phosphate (R00239, EC 2.7.2.11). Catalysed by glutamate 5-kinase: M667_02650.
* L-Glutamyl 5-phosphate => L-Glutamate 5-semialdehyde. L-Glutamate 5-semialdehyde + Orthophosphate + NADP+ <=> L-Glutamyl 5-phosphate + NADPH + H+ (R03313, EC 1.2.1.41). Catalysed by glutamate-5-semialdehyde dehydrogenase: M667_02645.

Name of this pathway: Carbapenem biosynthesis - Cellulophaga baltica NN016038
KEGG pathway cbal00332
Class: Metabolism > Biosynthesis of other secondary metabolites
